Lipoprotein biosynthesis (diacylglyceryl transfer) in Parvularcula mediterranea

Class: Protein modification. Proteins placed by automatic annotation (unreviewed entries).

Member: phosphatidylglycerol--prolipoprotein diacylglyceryl transferase (EC 2.5.1.145). Genes: lgt (HK107_08590, A0A7Y3RLV0)
  L-cysteinyl-[prolipoprotein] + a 1,2-diacyl-sn-glycero-3-phospho-(1'-sn-glycerol) = an S-1,2-diacyl-sn-glyceryl-L-cysteinyl-[prolipoprotein] + sn-glycerol 1-phosphate + H(+) [RHEA:56712]
